Organism: Geothermobacter hydrogeniphilus. Proteins placed by automatic annotation (unreviewed entries).

Sub-pathway: XMP from IMP
Step 1 of 1: IMP dehydrogenase (EC 1.1.1.205). Genes: guaB (B5V00_10970, A0A1X0Y1Q2)
  IMP + NAD(+) + H2O = XMP + NADH + H(+) [RHEA:11708]

Pathway: XMP biosynthesis via de novo pathway (purine metabolism) in Geothermobacter hydrogeniphilus.
